Protoheme biosynthesis in Campylobacter gracilis RM3268

Class: Porphyrin-containing compound metabolism. Proteins placed by automatic annotation (unreviewed entries).

Sub-pathway: protoheme from protoporphyrin-IX
Step 1 of 1: protoporphyrin ferrochelatase (EC 4.98.1.1); coproporphyrin ferrochelatase (EC 4.99.1.9). Genes: hemH (CAMGR0001_1181, C8PIY2)
  heme b + 2 H(+) = protoporphyrin IX + Fe(2+) [RHEA:22584]
  Fe-coproporphyrin III + 2 H(+) = coproporphyrin III + Fe(2+) [RHEA:49572]
